phloridzin biosynthesis

Organism: Phaseolus vulgaris
Source: CommonbeanCyc enzyme list, placed on PMN pathways by enzyme name (computationally predicted pathway/genome database)

Steps:
1. (E)-4-coumaroyl-CoA + NADPH + H+ => dihydro-4-coumaroyl-CoA + NADP+ (EC 1.3.1.117; RXN-11467)
   no enzyme is linked to this step in the database
2. dihydro-4-coumaroyl-CoA + 3 malonyl-CoA + 3 H+ => phloretin + 4 coenzyme A + 3 CO2 (EC 2.3.1.74; RXN-11468)
   no enzyme is linked to this step in the database
3. UDP-α-D-glucose + phloretin => phlorizin + UDP (EC 2.4.1.357; RXN-11465)
   enzyme: phloretin UDP-glycosyltransferase, encoded by Phvul.005G005600, Phvul.005G005500, Phvul.005G005400

Genes (3): Phvul.005G005600, Phvul.005G005500, Phvul.005G005400

Identifier: PWY-6515
Pathway class: Flavonoid Biosynthesis
Expected taxonomic range: Viridiplantae
Expected taxonomic range: Viridiplantae
References: PMID 20356611, 20410591

Summary (from the reference record of this pathway):
phlorizin is a phenylproponoid derivative also known as phloretin 2-beta glucoside, it is a dihydrochalcone and the structure closely resembles the precursors chalcones [PMID 20356611]. phlorizin was first discovered in 1835 as a bitter tasting compound in barks of apple trees. Its distribution in the plant kingdom seems more widely present in the Malus species. Tissue distribution of the compound differs considerably; in Malus pumila and Lithocarpus polystachyus it mainly exists in fruits, in Malus hupehensis it is found in the stem and root barks, young leaves and fruits. The root bark contained more of it than the stem bark [PMID 20410591]. In Malus domestica, 90% of the soluble phenolics in the leaves is that of the dihydrochalcone phlorizin. This compound has been used for medicinal properties for a long time, modern medicine uses it in the control of blood sugar levels, protective agent to the heart from scavenging oxygen free radicals and antioxidant injuries. Studies have also shown that phlorizin has estrogenic and antiestrogenic activities [PMID 20410591]. Dihydrochalcones are related to flavonoids but very less is known about their biosynthetic route, some enzymes have been cloned and it seems to depend on the presence of a dehydrogenase that can convert the substrate p-dihydrocoumaroyl-CoA from 4-coumaroyl-CoA. No phlorizin biosynthesis occurs in Pyrus communis which is a closely related species of apples. This is due to the absence of the enzyme capable of catalyzing the first step of the biosynthesis namely the formation of p-dihydrocoumaroyl-CoA from 4-coumaroyl-CoA.
